Organism: Alkalibacterium pelagium. Proteins placed by automatic annotation (unreviewed entries).

Sub-pathway: L-seryl-tRNA(Sec) from L-serine and tRNA(Sec)
Step 1 of 1: serine--tRNA ligase (EC 6.1.1.11). Genes: serS (SAMN04488099_10728, A0A1H7K876)
  tRNA(Ser) + L-serine + ATP = L-seryl-tRNA(Ser) + AMP + diphosphate + H(+) [RHEA:12292]
  tRNA(Sec) + L-serine + ATP = L-seryl-tRNA(Sec) + AMP + diphosphate + H(+) [RHEA:42580]

Pathway: selenocysteinyl-tRNA(Sec) biosynthesis (aminoacyl-trna biosynthesis) in Alkalibacterium pelagium.
